Organism: Thalassotalea agarivorans. Proteins placed by automatic annotation (unreviewed entries).

Sub-pathway: 2-amino-4-hydroxy-6-hydroxymethyl-7,8-dihydropteridine diphosphate from 7,8-dihydroneopterin triphosphate
Step 3 of 4: dihydroneopterin aldolase (EC 4.1.2.25); 7,8-dihydroneopterin epimerase (EC 5.1.99.8). Genes: SAMN05660429_00802 (A0A1I0ASG5)
  7,8-dihydroneopterin = 6-hydroxymethyl-7,8-dihydropterin + glycolaldehyde [RHEA:10540]
  7,8-dihydroneopterin = 7,8-dihydromonapterin [RHEA:45328]

Sub-pathway: 7,8-dihydrofolate from 2-amino-4-hydroxy-6-hydroxymethyl-7,8-dihydropteridine diphosphate and 4-aminobenzoate
Step 1 of 2: dihydropteroate synthase (EC 2.5.1.15). Genes: SAMN05660429_02175 (A0A1I0FMC5)
  (7,8-dihydropterin-6-yl)methyl diphosphate + 4-aminobenzoate = 7,8-dihydropteroate + diphosphate [RHEA:19949]
Step 2 of 2: tetrahydrofolate synthase (EC 6.3.2.17); dihydrofolate synthase (EC 6.3.2.12). Genes: SAMN05660429_00523 (A0A1H9ZPG7)
  (6S)-5,6,7,8-tetrahydrofolyl-(gamma-L-Glu)(n) + L-glutamate + ATP = (6S)-5,6,7,8-tetrahydrofolyl-(gamma-L-Glu)(n+1) + ADP + phosphate + H(+) [RHEA:10580]
  7,8-dihydropteroate + L-glutamate + ATP = 7,8-dihydrofolate + ADP + phosphate + H(+) [RHEA:23584]
  (6R)-5,10-methylenetetrahydrofolyl-(gamma-L-Glu)(n) + L-glutamate + ATP = (6R)-5,10-methylenetetrahydrofolyl-(gamma-L-Glu)(n+1) + ADP + phosphate + H(+) [RHEA:51912]
  10-formyltetrahydrofolyl-(gamma-L-Glu)(n) + L-glutamate + ATP = 10-formyltetrahydrofolyl-(gamma-L-Glu)(n+1) + ADP + phosphate + H(+) [RHEA:51904]

Sub-pathway: 5,6,7,8-tetrahydrofolate from 7,8-dihydrofolate
Step 1 of 1: dihydrofolate reductase (EC 1.5.1.3). Genes: SAMN05660429_00771 (A0A1I0ANJ3)
  (6S)-5,6,7,8-tetrahydrofolate + NADP(+) = 7,8-dihydrofolate + NADPH + H(+) [RHEA:15009]

Not placed at a step:
Other members. Genes: SAMN05660429_00801 (A0A1I0AS67), SAMN05660429_02506 (A0A1I0GMH3)

Pathway: tetrahydrofolate biosynthesis (cofactor biosynthesis) in Thalassotalea agarivorans.
